Pathway: Ribosome - Candidatus Sulfuricurvum sp. RIFRC-1
KEGG pathway sulr03010
Organism: Candidatus Sulfuricurvum sp. RIFRC-1 (Prokaryotes > Bacteria > Campylobacterota > Sulfuricurvum)
Derived from the reference map by orthology, which does not show that the pathway is active here.
Class: Genetic Information Processing > Translation

[Genes]
  B649_r11910: 16S ribosomal RNA [K01977]
  B649_r11912: 16S ribosomal RNA [K01977]
  B649_r11914: 16S ribosomal RNA [K01977]
  B649_r11916: 16S ribosomal RNA [K01977]
  B649_r11918: 23S ribosomal RNA [K01980]
  B649_r11920: 23S ribosomal RNA [K01980]
  B649_r11922: 23S ribosomal RNA [K01980]
  B649_r11924: 23S ribosomal RNA [K01980]
  B649_r11902: 5S ribosomal RNA [K01985]
  B649_r11904: 5S ribosomal RNA [K01985]
  B649_r11906: 5S ribosomal RNA [K01985]
  B649_r11908: 5S ribosomal RNA [K01985]
  B649_07670: hypothetical protein [K02945]
  B649_01010: hypothetical protein [K02967]
  B649_00785: hypothetical protein [K02982]
  B649_10820: hypothetical protein [K02986]
  B649_00840: hypothetical protein [K02988]
  B649_03375: hypothetical protein [K02990]
  B649_10685: 30S ribosomal protein S7 [K02992]
  B649_00825: hypothetical protein [K02994]
  B649_11075: hypothetical protein [K02996]
  B649_00750: hypothetical protein [K02946]
  B649_10825: hypothetical protein [K02948]
  rpsL (B649_10690): 30S ribosomal protein S12 [K02950]
  B649_10830: hypothetical protein [K02952]
  B649_00820: hypothetical protein [K02954]
  B649_03770: hypothetical protein [K02956]
  B649_02490: hypothetical protein [K02959]
  B649_00800: hypothetical protein [K02961]
  B649_03365: hypothetical protein [K02963]
  B649_00775: hypothetical protein [K02965]
  B649_00450: hypothetical protein [K02968]
  B649_00160: hypothetical protein [K02970]
  rplA (B649_10715): 50S ribosomal protein L1 [K02863]
  B649_00770: hypothetical protein [K02886]
  B649_00755: hypothetical protein [K02906]
  B649_00760: hypothetical protein [K02926]
  B649_00815: hypothetical protein [K02931]
  B649_00830: hypothetical protein [K02933]
  rplI (B649_08700): 50S ribosomal protein L9 [K02939]
  rplJ (B649_10710): 50S ribosomal protein L10 [K02864]
  B649_10720: 50S ribosomal protein L11p [K02867]
  rplL (B649_10705): 50S ribosomal protein L7/L12 [K02935]
  B649_11080: hypothetical protein [K02871]
  B649_00805: hypothetical protein [K02874]
  B649_00845: hypothetical protein [K02876]
  B649_00790: hypothetical protein [K02878]
  B649_10810: hypothetical protein [K02879]
  B649_00835: hypothetical protein [K02881]
  B649_02510: hypothetical protein [K02884]
  B649_00480: hypothetical protein [K02887]
  B649_08355: hypothetical protein [K02888]
  B649_00780: hypothetical protein [K02890]
  B649_00765: hypothetical protein [K02892]
  B649_00810: hypothetical protein [K02895]
  B649_09190: hypothetical protein [K02897]
  B649_08350: hypothetical protein [K02899]
  B649_01690: hypothetical protein [K02902]
  B649_00795: hypothetical protein [K02904]
  B649_10870: hypothetical protein [K02909]
  B649_10200: hypothetical protein [K02911]
  rpmG (B649_10735): 50S ribosomal protein L33 [K02913]
  B649_02870: hypothetical protein [K02914]
  B649_00475: hypothetical protein [K02916]
  B649_10835: hypothetical protein [K02919]
